Oxidative phosphorylation in Mycolicibacterium hippocampi

Class: Energy metabolism. Proteins placed by automatic annotation (unreviewed entries).

Member: cytochrome-c oxidase (EC 7.1.1.9). Genes: MHIP_01020 (A0A7I9ZFJ8), ctaD (MHIP_28590, A0A7I9ZNZ1), HLY00_603 (A0A850PJS3), HLY00_3002 (A0A850Q2N5)
  4 Fe(II)-[cytochrome c] + O2 + 8 H(+)(in) = 4 Fe(III)-[cytochrome c] + 2 H2O + 4 H(+)(out) [RHEA:11436]
